S-methylmethionine cycle

Organism: Amborella trichopoda
Source: Plant Reactome R-ATR-1119349; GO: S-methylmethionine cycle (GO:0033528)

Inferred computationally, by protein orthology, from the curated rice pathway; names of forms and residue numbers follow that pathway's proteins.

Parent pathway: Amino acid metabolism

Steps in order:

Step 1. S-methyl-L-methionine+L-homocysteine->L-methionine
Equation: LHCYS + SMM -> L-Met
Compartment: cytosol
Enzyme or catalyst: homocysteine S-methyltransferase, S-adenosylmethionine-homocysteine S-methyltransferase activity (EC 2.1.1.10)
Where:
  LHCYS = L-homocysteine
  SMM = S-methyl-L-methionine zwitterion
  L-Met = L-methionine zwitterion
  homocysteine S-methyltransferase = any of HMT-1, LOC18429653
Follows, from another pathway: cystathionine beta-lyase (in Methionine biosynthesis II)
Followed by: step 2

Step 2. Methionine S-methyltransferase
Equation: L-Met + AdoMet -> AdoHcy + SMM
Compartment: cytosol
Enzyme or catalyst: MMT, methionine S-methyltransferase activity (EC 2.1.1.12)
Where:
  AdoMet = S-adenosyl-L-methionine zwitterion
  AdoHcy = S-adenosyl-L-homocysteine zwitterion
Followed by: step 1

Participating genes (3): HMT-1, LOC18429653, MMT